A KEGG organism pathway
Organism: Helicoverpa armigera (cotton bollworm) (Eukaryotes > Animals > Insects > Lepidoptera)
The steps and any description are KEGG's general ones. This genome's genes are matched to them by orthology.

## Interactions and regulation (reference wiring, genes placed by orthology)
Key: -> activation, -| inhibition, => induced expression, =| repressed expression, --- binding, -+- dissociation, ..> indirect effect, -/- lost interaction, ... state change.
Rab5 --- Pi3K59F
the complex of Dhc64C group (Dhc64C, btv, sw, Dlic) + Rab7 --- the complex of Tua3 group (Tua3, Tua1, Tua2, 110377863 [TUBA], 110379267 [TUBA]) + Tub1 group (Tub1, Tub2, Tub4, 110376594 [TUBB], 110379509 [TUBB], 110381335 [TUBB], 110382530 [TUBB], 110383025 [TUBB], 110383086 [TUBB], 135119206 [TUBB])
Tua3 group --- Tub1 group

## Genes
Pi3K59F (110379084): phosphatidylinositol 3-kinase catalytic subunit type 3 [K00914; EC 2.7.1.137]
fab1 (110375498): 1-phosphatidylinositol 3-phosphate 5-kinase [K00921; EC 2.7.1.150]
Pi3K92E (110372682): phosphatidylinositol 4,5-bisphosphate 3-kinase catalytic subunit delta isoform [K00922; EC 2.7.1.153]
110372110: alkaline phosphatase [K01077; EC 3.1.3.1]
110379589: LOW QUALITY PROTEIN: membrane-bound alkaline phosphatase [K01077; EC 3.1.3.1]
110382615: membrane-bound alkaline phosphatase isoform X1 [K01077; EC 3.1.3.1]
110376576: cathepsin B [K01363; EC 3.4.22.1]
110376695: cathepsin B [K01363; EC 3.4.22.1]
110376862: cathepsin B-like [K01363; EC 3.4.22.1]
126055237: cathepsin B [K01363; EC 3.4.22.1]
126055238: cathepsin B [K01363; EC 3.4.22.1]
Bcp (110372465): cathepsin L [K01365; EC 3.4.22.15]
CatD (110372529): lysosomal aspartic protease [K01379; EC 3.4.23.5]
shi (110374466): dynamin isoform X7 [K01528; EC 3.6.5.5]
VhaSFD (135118113): V-type H+-transporting ATPase subunit H [K02144]
110369820: V-type H+-transporting ATPase subunit A [K02145; EC 7.1.2.2]
VhaAC39-1 (110371950): V-type H+-transporting ATPase subunit d [K02146]
110374284: V-type proton ATPase subunit B [K02147]
110384549: V-type proton ATPase subunit D [K02149]
Vha26 (110377195): V-type H+-transporting ATPase subunit E [K02150]
Vha14-1 (126054187): V-type H+-transporting ATPase subunit F [K02151]
Vha13 (110374937): V-type H+-transporting ATPase subunit G [K02152]
110381769: V-type proton ATPase subunit e 2 [K02153]
VATPc (110370962): V-type H+-transporting ATPase 16kDa proteolipid subunit [K02155]
Pi3K21B (110370679): phosphatidylinositol 3-kinase regulatory subunit gamma [K02649]
VhaPPA1-1 (110374983): V-type H+-transporting ATPase 21kDa proteolipid subunit [K03661]
VhaAC45 (110382553): V-type H+-transporting ATPase S1 subunit [K03662]
110382556: V-type H+-transporting ATPase S1 subunit [K03662]
110372021: ras-related protein Rac1 [K04392]
Mtl (110379553): ras-related C3 botulinum toxin substrate 1 [K04392]
RhoL (110383978): ras-like GTP-binding protein RhoL [K04392]
DCTN1-p150 (110380806): dynactin subunit 1 [K04648]
Tsp (110376123): LOW QUALITY PROTEIN: cartilage oligomeric matrix protein [K04659]
A1 (110378032): actin, muscle [K05692]
110378449: actin-A3b, cytoplasmic [K05692]
A3 (110378454): actin, cytoplasmic A3a [K05692]
A2 (110380876): actin, muscle-type A2 [K05692]
135116671: actin-5C [K05692]
mys (110369895): integrin beta-PS isoform X1 [K05719]
110369669: integrin alpha-5 [K06487]
110369856: 23 kDa integral membrane protein [K06497]
110372701: CD63 antigen [K06497]
110376988: lysosome-associated membrane glycoprotein 2 [K06528]
110374195: protein transport protein Sec61 subunit gamma [K07342]
Tua3 (110370445): tubulin alpha-8 chain isoform X1 [K07374]
Tua1 (110372653): tubulin alpha chain [K07374]
110377863: tubulin alpha-1 chain isoform X1 [K07374]
110379267: tubulin alpha-1 chain [K07374]
Tua2 (110381272): tubulin alpha-1A chain [K07374]
110376594: tubulin beta-4B chain [K07375]
110379509: tubulin beta chain [K07375]
Tub1 (110379520): tubulin beta-1 chain [K07375]
Tub2 (110379521): tubulin beta-1 chain [K07375]
110381335: tubulin beta chain [K07375]
110382530: tubulin beta chain isoform X2 [K07375]
110383025: tubulin beta chain [K07375]
Tub4 (110383084): tubulin beta chain [K07375]
110383086: tubulin beta chain [K07375]
135119206: tubulin beta-1 chain-like isoform X1 [K07375]
Rab27 (110375096): ras-related protein Rab-27A [K07885]
Rab5 (110381205): ras-related protein Rab-5B [K07888]
Rab7 (110371280): ras-related protein Rab-7a [K07897; EC 3.6.5.2]
Cnx99A (110374387): calnexin [K08054]
Crt (110374981): calreticulin [K08057]
Vps15 (110382898): phosphoinositide 3-kinase regulatory subunit 4 [K08333; EC 2.7.11.1]
Atg6 (110381493): beclin-1-like protein [K08334]
Atg12 (110378783): autophagy protein 12-like [K08336]
Atg7 (110373827): ubiquitin-like modifier-activating enzyme ATG7 [K08337]
Atg5 (110374447): autophagy protein 5 [K08339]
Atg8 (110370167): LOW QUALITY PROTEIN: gamma-aminobutyric acid receptor-associated protein [K08341]
135117507: LOW QUALITY PROTEIN: gamma-aminobutyric acid receptor-associated protein-like [K08341]
Atg4a (110371085): cysteine protease ATG4B [K08342; EC 3.4.22.-]
Atg4b (110373405): cysteine protease ATG4D [K08342; EC 3.4.22.-]
Atg3 (110381166): ubiquitin-like-conjugating enzyme ATG3 [K08343]
Syx7 (110374500): syntaxin-7 [K08488]
Syx18 (110378858): syntaxin-18 [K08492]
110378436: vesicle-associated membrane protein 7 [K08515]
Vamp7 (110378438): vesicle-associated membrane protein 7 [K08515]
Sec22 (110374665): vesicle-trafficking protein SEC22b [K08517]
Sec61beta (110375486): protein transport protein Sec61 subunit beta [K09481]
110378732: cation-dependent mannose-6-phosphate receptor [K10089]
Dhc64C (110374376): LOW QUALITY PROTEIN: dynein heavy chain, cytoplasmic [K10413]
btv (110372265): cytoplasmic dynein 2 heavy chain 1 [K10414]
sw (110382161): cytoplasmic dynein 1 intermediate chain isoform X1 [K10415]
Dlic (110373999): cytoplasmic dynein 1 light intermediate chain 2 isoform X2 [K10416]
110371570: cytoplasmic dynein 2 light intermediate chain 1 [K10417]
110378690: dynein light chain 2, cytoplasmic [K10418]
robl (110373563): dynein light chain roadblock-type 2 [K10419]
110379478: dynein light chain roadblock-type 2 [K10419]
110379481: dynein light chain roadblock-type 1 [K10419]
110379487: dynein light chain roadblock-type 2 [K10419]
110377268: dynein light chain Tctex-type 1 [K10420]
Dlc90F (110379890): dynein light chain Tctex-type [K10420]
DCTN2-p50 (110383696): dynactin subunit 2 [K10424]
110369852: uncharacterized protein LOC110369852 [K10425]
DCTN4-p62 (110381297): LOW QUALITY PROTEIN: dynactin subunit 4 [K10426]
DCTN5-p25 (110372222): dynactin subunit 5 [K10427]
DCTN6-p27 (110378135): dynactin subunit 6 [K10428]
110377214: uncharacterized protein LOC110377214 [K10435]
Sec61alpha (110383255): protein transport protein Sec61 subunit alpha [K10956]
110376037: aminopeptidase N isoform X1 [K11140; EC 3.4.11.2]
Apn3 (110378006): membrane alanyl aminopeptidase [K11140; EC 3.4.11.2]
superdeath (110378007): aminopeptidase N [K11140; EC 3.4.11.2]
Apn1 (110378013): membrane alanyl aminopeptidase [K11140; EC 3.4.11.2]
Apn2 (110378026): aminopeptidase N [K11140; EC 3.4.11.2]
110378028: membrane alanyl aminopeptidase [K11140; EC 3.4.11.2]
110378030: membrane alanyl aminopeptidase isoform X1 [K11140; EC 3.4.11.2]
110381688: aminopeptidase N [K11140; EC 3.4.11.2]
Hrs (110377474): hepatocyte growth factor-regulated tyrosine kinase substrate [K12182]
110372314: synaptobrevin-1 [K13504]
110376258: neuronal synaptobrevin isoform X1 [K13504]
110376275: neuronal synaptobrevin [K13504]
110378266: scavenger receptor class B member 1 [K13885]
110378267: scavenger receptor class B member 1 [K13885]
110378521: scavenger receptor class B member 1 [K13885]
110382208: scavenger receptor class B member 1 [K13885]
110382648: scavenger receptor class B member 1 [K13885]
SCRB4 (110383131): protein peste isoform X1 [K13885]
dsb (110383138): scavenger receptor class B member 1 [K13885]
110383333: scavenger receptor class B member 1 isoform X2 [K13885]
Arp1 (110380547): alpha-centractin [K16575]
Arp10 (110378671): actin-related protein 10 isoform X1 [K16576]
Atg16 (110380849): autophagy-related protein 16 isoform X1 [K17890]
Rabex-5 (110374893): rab5 GDP/GTP exchange factor isoform X1 [K20131]
110372916: oxysterol-binding protein-related protein 1 isoform X2 [K20174]
Vps11 (110377711): vacuolar protein sorting-associated protein 11 homolog [K20179]
Vps16A (110380323): vacuolar protein sorting-associated protein 16 homolog [K20180]
dor (110372093): vacuolar protein sorting-associated protein 18 homolog isoform X2 [K20181]
car (110370788): vacuolar protein sorting-associated protein 33A [K20182]
Vps39 (110384546): vam6/Vps39-like protein [K20183]
lt (110381449): vacuolar protein sorting-associated protein 41 homolog [K20184]
Mon1 (110379300): vacuolar fusion protein MON1 homolog [K20195]
Uvrag (110378000): uncharacterized protein LOC110378000 isoform X1 [K21249]
Ccz1 (110372869): vacuolar fusion protein CCZ1 homolog [K27045]
Gapvd1 (110379841): GTPase-activating protein and VPS9 domain-containing protein 1 [K27566]

The pathway described above: Phagosome - Helicoverpa armigera (cotton bollworm)
KEGG pathway haw04145
Class: Cellular Processes > Transport and catabolism
